DTDP-L-rhamnose biosynthesis in Vibrio maritimus

Class: Carbohydrate biosynthesis. Proteins placed by automatic annotation (unreviewed entries).

Member: dTDP-4-dehydrorhamnose 3,5-epimerase (EC 5.1.3.13). Genes: JCM19235_2781 (A0A090SRW0)
  dTDP-4-dehydro-6-deoxy-alpha-D-glucose = dTDP-4-dehydro-beta-L-rhamnose [RHEA:16969]
Member: dTDP-4-dehydrorhamnose reductase (EC 1.1.1.133). Genes: JCM19235_5399 (A0A090RN41), JCM19235_2780 (A0A090S3G2), JCM19235_2505 (A0A090SI13), JCM19240_2908 (A0A090TDH8), JCM19240_3742 (A0A090TWT1)
  dTDP-beta-L-rhamnose + NADP(+) = dTDP-4-dehydro-beta-L-rhamnose + NADPH + H(+) [RHEA:21796]
